A KEGG organism pathway
Organism: Corynebacterium glucuronolyticum (Prokaryotes > Bacteria > Actinomycetota > Corynebacterium)
Projected from a reference pathway through KEGG orthologs, so not all of it need apply to this organism.

## Reaction sequence 1
(1) Propanoyl-CoA => (S)-Methylmalonyl-CoA. ATP + Propanoyl-CoA + HCO3- <=> ADP + Orthophosphate + (S)-Methylmalonyl-CoA (R01859, EC 6.4.1.3). Catalysed by acetyl-CoA/propionyl-CoA/long-chain acyl-CoA carboxylase, biotin carboxylase, biotin carboxyl carrier protein: I6J20_06805; propionyl-CoA/long-chain acyl-CoA carboxylase carboxyl transferase subunit: I6J20_06770; acyl-CoA carboxylase epsilon subunit: I6J20_06775.
(2) (S)-Methylmalonyl-CoA <=> (R)-Methylmalonyl-CoA. (R)-Methylmalonyl-CoA <=> (S)-Methylmalonyl-CoA (R02765, EC 5.1.99.1). Catalysed by methylmalonyl-CoA/ethylmalonyl-CoA epimerase: mce (I6J20_04850).
(3) (R)-Methylmalonyl-CoA <=> Succinyl-CoA (R00833, EC 5.4.99.2). Catalysed by methylmalonyl-CoA mutase: I6J20_03565, scpA (I6J20_03570).

## Further reactions
* L-Leucine <=> 4-Methyl-2-oxopentanoate. L-Leucine + 2-Oxoglutarate <=> 4-Methyl-2-oxopentanoate + L-Glutamate (R01090, EC 2.6.1.42). Catalysed by branched-chain amino acid aminotransferase: I6J20_01575.
* Enzyme N6-(dihydrolipoyl)lysine => Enzyme N6-(lipoyl)lysine. Enzyme N6-(dihydrolipoyl)lysine + NAD+ <=> Enzyme N6-(lipoyl)lysine + NADH + H+ (R07618, EC 1.8.1.4). Catalysed by dihydrolipoyl dehydrogenase: lpdA (I6J20_07975).
* (S)-3-Hydroxyisobutyrate <=> (S)-Methylmalonate semialdehyde. (S)-3-Hydroxyisobutyrate + NAD+ <=> (S)-Methylmalonate semialdehyde + NADH + H+ (R05066, EC 1.1.1.31). Catalysed by 3-hydroxyisobutyrate dehydrogenase: I6J20_09290.
* L-Valine <=> 3-Methyl-2-oxobutanoic acid. L-Valine + 2-Oxoglutarate <=> 3-Methyl-2-oxobutanoic acid + L-Glutamate (R01214, EC 2.6.1.42). Catalysed by branched-chain amino acid aminotransferase: I6J20_01575.
* L-Isoleucine <=> (S)-3-Methyl-2-oxopentanoic acid. L-Isoleucine + 2-Oxoglutarate <=> (S)-3-Methyl-2-oxopentanoic acid + L-Glutamate (R02199, EC 2.6.1.42). Catalysed by branched-chain amino acid aminotransferase: I6J20_01575.
* L-3-Aminoisobutanoate <=> (S)-Methylmalonate semialdehyde. L-3-Aminoisobutanoate + 2-Oxoglutarate <=> (S)-Methylmalonate semialdehyde + L-Glutamate (R04188, EC 2.6.1.22). Catalysed by 4-aminobutyrate aminotransferase / (S)-3-amino-2-methylpropionate transaminase / 5-aminovalerate transaminase: gabT (I6J20_11640).

This pathway is Valine, leucine and isoleucine degradation - Corynebacterium glucuronolyticum.
KEGG pathway cglu00280
Class: Metabolism > Amino acid metabolism

## Modules complete in this genome
* Propanoyl-CoA metabolism, propanoyl-CoA => succinyl-CoA (M00741)
